Aminobenzoate degradation in unclassified Oscillospiraceae (metagenomic species pangenome msp_0552)
Subsystem of Gut microbiome atlas model msp_0552, a genome-scale metabolic model of unclassified Oscillospiraceae (metagenomic species pangenome msp_0552). It holds 3 reactions.
The model file names no subsystems; reactions are grouped by the subsystem or pathway that their identifiers have in BiGG, VMH, KEGG or MetaCyc, so a group may be only a fragment of its pathway.

reaction | equation | compartment | EC | gene rule | PMID
rxn02166: 4-Nitrophenyl phosphate phosphohydrolase | H2O + 4-Nitrophenyl phosphate -> Phosphate + H+ + PNP | cytosol | 3.1.3.1, 3.1.3.2, 3.1.3.41 | - | -
rxn03869: Acylamide aminohydrolase | H2O + Benzamide -> NH3 + Benzoate | cytosol | 3.5.1.4 | - | -
rxn03870: Nitrile aminohydrolase | 2 H2O + Cyanobenzene <-> NH3 + Benzoate | cytosol | 3.5.5.1 | - | -